Organism: Pseudorhizobium banfieldiae. Proteins placed by automatic annotation (unreviewed entries).

Sub-pathway: GMP from guanine
Step 1 of 1: hypoxanthine phosphoribosyltransferase (EC 2.4.2.8); xanthine phosphoribosyltransferase (EC 2.4.2.22). Genes: gpt (NT26_1525, L0NEE6)
  IMP + diphosphate = hypoxanthine + 5-phospho-alpha-D-ribose 1-diphosphate [RHEA:17973]
  GMP + diphosphate = guanine + 5-phospho-alpha-D-ribose 1-diphosphate [RHEA:25424]
  XMP + diphosphate = xanthine + 5-phospho-alpha-D-ribose 1-diphosphate [RHEA:10800]

Pathway: GMP biosynthesis via salvage pathway (purine metabolism) in Pseudorhizobium banfieldiae.
